One subsystem of EMBL GEMs Flavobacterium enshiense DK69, a genome-scale metabolic model of Flavobacterium enshiense DK69: 17 reactions and 16 genes.
The model file names no subsystems; reactions are grouped by the subsystem or pathway that their identifiers have in BiGG, VMH, KEGG or MetaCyc, so a group may be only a fragment of its pathway.

1. 3-deoxy -D-manno-octulosonic -acid 8-phosphate synthase, EC 2.5.1.55
   D-Arabinose 5-phosphate + H2O + Phosphoenolpyruvate => 3-Deoxy-D-manno-octulosonate 8-phosphate + Phosphate  (cytosol)
   Genes: WP_023573835.1

2. 3-deoxy-manno-octulosonate-8-phosphatase, EC 3.1.3.45
   H2O + 3-Deoxy-D-manno-octulosonate 8-phosphate => 3-Deoxy-D-manno-2-octulosonate + Phosphate  (cytosol)
   Genes: WP_023574121.1 or WP_035630476.1

3. 3-deoxy-manno-octulosonate cytidylyltransferase, EC 2.7.7.38
   CTP + 3-Deoxy-D-manno-2-octulosonate => CMP-3-deoxy-D-manno-octulosonate + Diphosphate  (cytosol)
   Genes: WP_023572556.1

4. 3-deoxy-D-manno-octulosonic acid transferase, EC 2.4.99.12
   CMP-3-deoxy-D-manno-octulosonate + 2,3,2'3'-Tetrakis(beta-hydroxymyristoyl)-D-glucosaminyl-1,6-beta-D-glucosamine 1,4'-bisphosphate => CMP + H+ + KDO-lipid IV(A)  (cytosol)
   Genes: WP_023573406.1

5. 3-deoxy-D-manno-octulosonic acid transferase, EC 2.4.99.13
   CMP-3-deoxy-D-manno-octulosonate + KDO-lipid IV(A) => CMP + H+ + KDO(2)-lipid IV(A)  (cytosol)
   Genes: WP_023573406.1

6. Endotoxin Synthesis (lauroyl transferase), EC 2.3.1.241
   Dodecanoyl-ACP (n-C12:0ACP) + KDO(2)-lipid IV(A) => Acyl carrier protein + KDO(2)-lipid IV(A) with laurate  (cytosol)

7. UDP-N-acetylglucosamine acyltransferase, EC 2.3.1.129
   (R)-3-Hydroxytetradecanoyl-[acyl-carrier protein] + UDP-N-acetyl-D-glucosamine <=> Acyl carrier protein + UDP-3-O-(3-hydroxytetradecanoyl)-N-acetylglucosamine  (cytosol)
   Genes: WP_023572528.1 or (WP_007137004.1 and WP_023572528.1)

8. UDP-3-O-acetylglucosamine deacetylase, EC 3.5.1.108
   H2O + UDP-3-O-(3-hydroxytetradecanoyl)-N-acetylglucosamine => Acetate + UDP-3-O-(3-hydroxytetradecanoyl)-D-glucosamine  (cytosol)
   Genes: WP_023572529.1

9. UDP-3-O-(3-hydroxymyristoyl)glucosamine acyltransferase, EC 2.3.1.191
   (R)-3-Hydroxytetradecanoyl-[acyl-carrier protein] + UDP-3-O-(3-hydroxytetradecanoyl)-D-glucosamine => Acyl carrier protein + H+ + UDP-2,3-bis(3-hydroxytetradecanoyl)glucosamine  (cytosol)
   Genes: WP_023572526.1 or WP_023572530.1

10. Lipid A disaccaride synthase, EC 2.4.1.182
   2,3-Bis(3-hydroxytetradecanoyl)-beta-D-glucosaminyl 1-phosphate + UDP-2,3-bis(3-hydroxytetradecanoyl)glucosamine => H+ + Lipid A Disaccharide + UDP  (cytosol)
   Genes: WP_023574652.1

11. Tetraacyldisaccharide 4'kinase, EC 2.7.1.130
   ATP + Lipid A Disaccharide => ADP + H+ + 2,3,2'3'-Tetrakis(beta-hydroxymyristoyl)-D-glucosaminyl-1,6-beta-D-glucosamine 1,4'-bisphosphate  (cytosol)
   Genes: WP_035629758.1

12. UDP-sugar hydrolase, EC 3.6.1.54
   H2O + UDP-2,3-bis(3-hydroxytetradecanoyl)glucosamine => 2 H+ + 2,3-Bis(3-hydroxytetradecanoyl)-beta-D-glucosaminyl 1-phosphate + UMP  (cytosol)
   Genes: WP_023573143.1

13. Endotoxin Synthesis (myristoyl transferase), EC 2.3.1.243
   KDO(2)-lipid IV(A) with laurate + Myristoyl-ACP (n-C14:0ACP) => Acyl carrier protein + KDO(2)-lipid (A)  (cytosol)

14. Lipid A transport via ABC system (periplasm)
   ATP [cytosol] + H2O [cytosol] + KDO(2)-lipid (A) [cytosol] => ADP [cytosol] + H+ [cytosol] + Phosphate [cytosol] + KDO(2)-lipid (A) [periplasm]
   Genes: WP_023572983.1 or WP_023573709.1 or WP_023573893.1

15. Phosphoethanolamine transferase (c-C16:1)
   KDO(2)-lipid (A) + Phosphatidylethanolamine (dihexadec-9enoyl, n-C16:1) => 1,2-Diacyl-sn-glycerol (dihexadec-9-enoyl, n-C16:1) + Phosphoethanolamine KDO(2)-lipid (A)  (periplasm)

16. Phosphoethanolamine lipid A transport via vector (periplasm to extracellular)
   Phosphoethanolamine KDO(2)-lipid (A) [periplasm] => Phosphoethanolamine KDO(2)-lipid (A) [extracellular space]

17. Phosphoethanolamine transferase (c-C16:1)
   KDO(2)-lipid (A) + Phosphatidylethanolamine (dioctadec-11-enoyl, n-C18:1) => 1,2-Diacyl-sn-glycerol (dioctadec-11-enoyl, n-C18:1) + Phosphoethanolamine KDO(2)-lipid (A)  (periplasm)

Subsystem: Lipopolysaccharide Biosynthesis / Recycling